# Pyrimidine metabolism - Actinomyces lilanjuaniae
KEGG pathway alil00240
Organism: Actinomyces lilanjuaniae (Prokaryotes > Bacteria > Actinomycetota > Actinomyces)
Projected from a reference pathway through KEGG orthologs, so not all of it need apply to this organism.
Only part of this genome's gene assignments is listed here.
Class: Metabolism > Nucleotide metabolism

[Reactions]
- L-Glutamine => Carbamoyl phosphate. 2 ATP + L-Glutamine + HCO3- + H2O <=> 2 ADP + Orthophosphate + L-Glutamate + Carbamoyl phosphate (R00575, EC 6.3.5.5). Catalysed by carbamoyl-phosphate synthase large subunit: D5R93_06425.
- Orotidine 5'-phosphate => UMP. Orotidine 5'-phosphate <=> UMP + CO2 (R00965, EC 4.1.1.23). Catalysed by orotidine-5'-phosphate decarboxylase: pyrF (D5R93_06430).
- UDP => dUDP. dUDP + Thioredoxin disulfide + H2O <=> Thioredoxin + UDP (R02018, EC 1.17.4.1). Catalysed by ribonucleoside-diphosphate reductase alpha chain: nrdE (D5R93_12590); ribonucleoside-diphosphate reductase beta chain: nrdF (D5R93_12460).
- dTMP => dTDP. ATP + dTMP <=> ADP + dTDP (R02094, EC 2.7.4.9). Catalysed by dTMP kinase: tmk (D5R93_12010).
- Uracil => UMP. UMP + Diphosphate <=> Uracil + 5-Phospho-alpha-D-ribose 1-diphosphate (R00966, EC 2.4.2.9). Catalysed by uracil phosphoribosyltransferase: D5R93_12320.
- dUMP => dUDP. ATP + dUMP <=> ADP + dUDP (R02098, EC 2.7.4.9). Catalysed by dTMP kinase: tmk.
- Deoxyuridine => dUMP. ATP + Deoxyuridine <=> ADP + dUMP (R02099, EC 2.7.1.21). Catalysed by thymidine kinase: D5R93_07180.
- Thymidine => dTMP. ATP + Thymidine <=> ADP + dTMP (R01567, EC 2.7.1.21). Catalysed by thymidine kinase: D5R93_07180.
- CDP => dCDP. dCDP + Thioredoxin disulfide + H2O <=> Thioredoxin + CDP (R02024, EC 1.17.4.1). Catalysed by ribonucleoside-diphosphate reductase alpha chain: nrdE; ribonucleoside-diphosphate reductase beta chain: nrdF.
